Pathway: Phenylalanine metabolism - Aureimonas altamirensis
KEGG pathway aalm00360
Organism: Aureimonas altamirensis (Prokaryotes > Bacteria > Alphaproteobacteria > Aureimonas)
Derived from the reference map by orthology, which does not show that the pathway is active here.
Only part of this genome's gene assignments is listed here.
Class: Metabolism > Amino acid metabolism

Reactions
(3S)-3-Hydroxyadipyl-CoA => 3-Oxoadipyl-CoA. (3S)-3-Hydroxyadipyl-CoA + NAD+ <=> 3-Oxoadipyl-CoA + NADH + H+ (R06941, EC 1.1.1.157). Catalysed by 3-hydroxybutyryl-CoA dehydrogenase: LUX29_00060, LUX29_00865.
Phenylpyruvate <=> L-Phenylalanine. L-Phenylalanine + 2-Oxoglutarate <=> Phenylpyruvate + L-Glutamate (R00694, EC 2.6.1.1, 2.6.1.9). Catalysed by aspartate aminotransferase: LUX29_07130; histidinol-phosphate aminotransferase: LUX29_04780.
D-Phenylalanine <=> Phenylpyruvate. D-Phenylalanine + 2-Oxoglutarate <=> Phenylpyruvate + D-Glutamate (R01582, EC 2.6.1.21). Catalysed by D-alanine transaminase: LUX29_17465.
